Organism: Salvia bowleyana
Source: MapMan bin assignment (PLAZA 5.0)

Genes assigned to this bin (2):
- SalBow4G1268
- SalBow2G0394

MapMan bin: Vesicle trafficking > ER export trafficking > Coat protein II (COPII) coatomer machinery > coat protein complex > Sec23/24 cargo adaptor subcomplex > component Sec23
Identifier: 22.1.1.1.3.1
Parent bin: Vesicle trafficking > ER export trafficking > Coat protein II (COPII) coatomer machinery > coat protein complex > Sec23/24 cargo adaptor subcomplex
